Valine, leucine and isoleucine degradation in Hyphomonas neptunium ATCC 15444
Subsystem of EMBL GEMs Hyphomonas neptunium ATCC 15444, a genome-scale metabolic model of Hyphomonas neptunium ATCC 15444. It holds 5 reactions and 4 genes.
The model file names no subsystems; reactions are grouped by the subsystem or pathway that their identifiers have in BiGG, VMH, KEGG or MetaCyc, so a group may be only a fragment of its pathway.

reaction | equation | compartment | EC | gene rule | PMID
ECOAH12: 3-hydroxyacyl-CoA dehydratase (3-hydroxyisobutyryl-CoA) (mitochondria) | H2O + 2-Methylprop-2-enoyl-CoA -> (S)-3-Hydroxyisobutyryl-CoA | cytosol | 4.2.1.17 | - | -
ECOAH9ir: 2 Methylprop 2 enoyl CoA  2 Methylbut 2 enoyl CoA | H2O + Trans-2-Methylbut-2-enoyl-CoA <-> (S)-3-Hydroxy-2-methylbutyryl-CoA | cytosol | 4.2.1.17 | WP_011646200.1 or WP_011647753.1 | -
HACD9: 3 hydroxyacyl CoA dehydrogenase  2 Methylacetoacetyl CoA | Nicotinamide adenine dinucleotide + (S)-3-Hydroxy-2-methylbutyryl-CoA <-> H+ + Nicotinamide adenine dinucleotide - reduced + 2-Methyl-3-acetoacetyl-CoA | cytosol | 1.1.1.35 | - | -
MACCOAT: 2-Methylacetyl-CoA thiolase | Coenzyme A + 2-Methyl-3-acetoacetyl-CoA -> Acetyl-CoA + Propanoyl-CoA | cytosol | 2.3.1.9 | WP_011645985.1 or WP_011648105.1 | -
OIVD3: 2-oxoisovalerate dehydrogenase (acylating; 3-methyl-2-oxopentanoate) | (S)-3-Methyl-2-oxopentanoate + Coenzyme A + Nicotinamide adenine dinucleotide -> CO2 + Nicotinamide adenine dinucleotide - reduced + 2-Methylbutanoyl-CoA | cytosol | 1.2.1.25 | - | -